Organism: Leptotrichia hofstadii. Proteins placed by automatic annotation (unreviewed entries).

Member: phosphatidylglycerol--prolipoprotein diacylglyceryl transferase (EC 2.5.1.145). Genes: lgt (JCM16775_1066, A0A510JGF3)
  L-cysteinyl-[prolipoprotein] + a 1,2-diacyl-sn-glycero-3-phospho-(1'-sn-glycerol) = an S-1,2-diacyl-sn-glyceryl-L-cysteinyl-[prolipoprotein] + sn-glycerol 1-phosphate + H(+) [RHEA:56712]

Pathway: lipoprotein biosynthesis (diacylglyceryl transfer) (protein modification) in Leptotrichia hofstadii.
